Pathway: Taurine and hypotaurine metabolism - Lodderomyces elongisporus
KEGG pathway lel00430
Organism: Lodderomyces elongisporus (Eukaryotes > Fungi > Ascomycetes > Pichiomycetes)
Derived from the reference map by orthology, which does not show that the pathway is active here.
Class: Metabolism > Metabolism of other amino acids

Reactions
* L-Cysteine => 3-Sulfino-L-alanine. L-Cysteine + Oxygen <=> 3-Sulfino-L-alanine (R00893, EC 1.13.11.20). Catalysed by cysteine dioxygenase: CDG1 (PVL30_002456).
* L-Cysteate => Taurine. L-Cysteate <=> Taurine + CO2 (R01682, EC 4.1.1.15). Catalysed by glutamate decarboxylase: GAD1 (PVL30_000349), GAD2 (PVL30_002200).
* L-Glutamate => 2-Oxoglutarate. L-Glutamate + NAD+ + H2O <=> 2-Oxoglutarate + Ammonia + NADH + H+ (R00243, EC 1.4.1.2). Catalysed by glutamate dehydrogenase: GDH2 (PVL30_001904).
* Taurine => 5-L-Glutamyl-taurine. (5-L-Glutamyl)-peptide + Taurine <=> Peptide + 5-L-Glutamyl-taurine (R01687, EC 2.3.2.2). Catalysed by gamma-glutamyltranspeptidase / glutathione hydrolase: PVL30_004216.
* 3-Sulfino-L-alanine => Hypotaurine. 3-Sulfino-L-alanine <=> Hypotaurine + CO2 (R02466, EC 4.1.1.15). Catalysed by glutamate decarboxylase: GAD1, GAD2.
